Organism: Armadillidium nasatum. Proteins placed by automatic annotation (unreviewed entries).

Sub-pathway: NAD(+) from deamido-NAD(+) (L-Gln route)
Step 1 of 1: NAD(+) synthase (glutamine-hydrolyzing) (EC 6.3.5.1). Genes: NADSYN1 (Anas_05258, A0A5N5SQM6)
  deamido-NAD(+) + L-glutamine + ATP + H2O = L-glutamate + AMP + diphosphate + NAD(+) + H(+) [RHEA:24384]

Sub-pathway: nicotinate D-ribonucleotide from nicotinate
Step 1 of 1: nicotinate phosphoribosyltransferase (EC 6.3.4.21). Genes: Anas_09739 (A0A5N5T5D8)
  5-phospho-alpha-D-ribose 1-diphosphate + nicotinate + ATP + H2O = nicotinate beta-D-ribonucleotide + ADP + phosphate + diphosphate [RHEA:36163]

Pathway: NAD(+) biosynthesis (cofactor biosynthesis) in Armadillidium nasatum.
